Protein lipoylation via endogenous pathway in Accipiter nisus

Class: Protein modification. Proteins placed by automatic annotation (unreviewed entries).

Sub-pathway: protein N(6)-(lipoyl)lysine from octanoyl-[acyl-carrier-protein]
Step 1 of 2: lipoyl(octanoyl) transferase (EC 2.3.1.181). Genes: ENSANIG00000012109.1 (A0A8B9N5I1)
  octanoyl-[ACP] + L-lysyl-[protein] = N(6)-octanoyl-L-lysyl-[protein] + holo-[ACP] + H(+) [RHEA:17665]
